Pathway: D-Amino acid metabolism - Ruminiclostridium cellulolyticum
KEGG pathway cce00470
Organism: Ruminiclostridium cellulolyticum (Prokaryotes > Bacteria > Clostridia > Ruminiclostridium)
Projected from a reference pathway through KEGG orthologs, so not all of it need apply to this organism.
Class: Metabolism > Metabolism of other amino acids

Reactions
L-Alanine <=> D-Alanine (R00401, EC 5.1.1.1). Catalysed by alanine racemase: Ccel_2926.
D-Alanine => D-Alanyl-D-alanine. ATP + 2 D-Alanine <=> ADP + Orthophosphate + D-Alanyl-D-alanine (R01150, EC 6.3.2.4). Catalysed by D-alanine-D-alanine ligase: Ccel_0283.
D-Glutamate => UDP-N-acetylmuramoyl-L-alanyl-D-glutamate. ATP + UDP-N-acetylmuramoyl-L-alanine + D-Glutamate <=> ADP + Orthophosphate + UDP-N-acetylmuramoyl-L-alanyl-D-glutamate (R02783, EC 6.3.2.9). Catalysed by UDP-N-acetylmuramoylalanine--D-glutamate ligase: Ccel_1726.
L-Glutamate <=> D-Glutamate (R00260, EC 5.1.1.3). Catalysed by glutamate racemase: Ccel_3402.
meso-2,6-Diaminoheptanedioate => L-Lysine. meso-2,6-Diaminoheptanedioate <=> L-Lysine + CO2 (R00451, EC 4.1.1.20). Catalysed by diaminopimelate decarboxylase: Ccel_2511, Ccel_2534, Ccel_3255.
